Fatty Acid Metabolism in Carnobacterium divergens DSM 20623 66
Subsystem of EMBL GEMs Carnobacterium divergens DSM 20623 66, a genome-scale metabolic model of Carnobacterium divergens DSM 20623 66. It holds 4 reactions.
The model file names no subsystems; reactions are grouped by the subsystem or pathway that their identifiers have in BiGG, VMH, KEGG or MetaCyc, so a group may be only a fragment of its pathway.

- ATP + 9 Coenzyme A + 7 Flavin adenine dinucleotide oxidized + 8 H2O + 8 Nicotinamide adenine dinucleotide + Octadecenoate (n-C18:1) => 9 Acetyl-CoA + AMP + 7 Flavin adenine dinucleotide reduced + 8 H+ + 8 Nicotinamide adenine dinucleotide - reduced + Diphosphate in the cytosol. FAO10, no gene assigned.
- 3 H+ + Malonyl-CoA + 2 Nicotinamide adenine dinucleotide phosphate - reduced + Octadecanoate (n-C18:0) => CO2 + Coenzyme A + H2O + 2 Nicotinamide adenine dinucleotide phosphate + Arachidic acid in the cytosol. FAS200, no gene assigned.
- H2O + Phosphatidyl 1D myo inositol => 1,2-Diacyl-sn-glycerol (dihexadecanoyl, n-C16:0) + H+ + 1D-myo-Inositol 1-phosphate in the cytosol. PLCD, no gene assigned.
- H2O + Phosphatidylethanolamine (dihexadecanoyl, n-C16:0) => 2-Acyl-sn-glycero-3-phosphoethanolamine (n-C16:0) + H+ + Hexadecanoate (n-C16:0) in the cytosol. PLIPA1E160 (EC 3.1.1.32), no gene assigned.